A KEGG organism pathway
Organism: Muntiacus reevesi (Reeves' muntjac) (Eukaryotes > Animals > Mammals > Artiodactyla)
Derived from the reference map by orthology, which does not show that the pathway is active here.

[Interactions and regulation (reference wiring, genes placed by orthology)]
  PTPN1 group (PTPN1, PTPN11, PTPRF, 136169108 [PTPN11]) inhibits INSR.
  PTPN1 group inhibits IRS1 by dephosphorylation.
  INSR activates IRS1 by phosphorylation.
  IRS1 activates PIK3CD group (PIK3CD, PIK3CB, PIK3CA, PIK3R1, PIK3R3, PIK3R2).
  PIK3CD group activates PRKCZ.
  INS indirectly activates RPS6KA6 group (RPS6KA6, RPS6KA3, RPS6KA1, RPS6KA2).
  INS activates INSR.
  RPS6KA6 group activates PPP1CC group (PPP1CC, PPP1CB, PPP1CA, PPP1R3D, PPP1R3C, PPP1R3A, PPP1R3E, PPP1R3B) by phosphorylation.
  PPP1CC group activates GYS2/GYS1 by dephosphorylation.
  GYS2/GYS1 activates Starch.
  PRKCB inhibits INSR by phosphorylation.
  MTOR activates RPS6KB1/RPS6KB2 by phosphorylation.
  RPS6KB1/RPS6KB2 inhibits IRS1 by phosphorylation.
  GSK3B inhibits GYS2/GYS1 by phosphorylation.
  TRIB3 inhibits AKT1/AKT2/AKT3.
  PRKAA1 group (PRKAA1, PRKAA2, PRKAB1, PRKAB2, PRKAG3, PRKAG1, PRKAG2) inhibits ACACB by phosphorylation.
  Malonyl-CoA inhibits CPT1B.
  N-Acylsphingosine activates PRKCQ/PRKCB/PRKCD and PTPA.
  PRKCQ/PRKCB/PRKCD inhibits IRS1 by phosphorylation.
  PTPA inhibits AKT1/AKT2/AKT3 by dephosphorylation.
  INS indirectly activates NR1H3/NR1H2 and SREBF1.
  INSR activates IRS2 by phosphorylation.
  IRS1 activates PIK3CD group.
  IRS2 activates PIK3CD group.
  NR1H3/NR1H2 indirectly activates SREBF1.
  SREBF1 induces expression of ACACB.
  PPP1CC group indirectly inhibits PYGB/PYGM/PYGL by dephosphorylation.
  PYGB/PYGM/PYGL indirectly activates D-Glucose.
  D-Fructose acts indirectly on PPARGC1B.
  D-Fructose indirectly activates MLXIP/MLX/MLXIPL.
  PPARGC1B activates SREBF1 and MLXIP/MLX/MLXIPL.
  MLXIP/MLX/MLXIPL induces expression of ACACB.
  D-Glucose acts indirectly on PTPA.
  PTPA activates MLXIP/MLX/MLXIPL by dephosphorylation.
  PPARGC1A activates PPARA.
  PPARA activates TRIB3.
  FOXO1 induces expression of PCK1/PCK2 and G6PC1/G6PC3/G6PC2.
  G6PC1/G6PC3/G6PC2 indirectly activates D-Glucose.
  PCK1/PCK2 indirectly activates D-Glucose.
  Malonyl-CoA inhibits CPT1A.
  Diacylglycerol activates PRKCE and IKBKB.
  PRKCE activates MAPK10/MAPK9/MAPK8.
  PRKCE inhibits INSR by phosphorylation.
  MAPK10/MAPK9/MAPK8 inhibits IRS2 by phosphorylation.
  INSR activates OGT by phosphorylation.
  IRS1 activates PIK3CD group by phosphorylation.
  PIK3CD group activates Phosphatidylinositol-3,4,5-trisphosphate.
  Phosphatidylinositol-3,4,5-trisphosphate activates PDPK1.
  PDPK1 activates AKT1/AKT2/AKT3 by phosphorylation.
  AKT1/AKT2/AKT3 activates NOS3 by phosphorylation.
  AKT1/AKT2/AKT3 inhibits GSK3B and FOXO1 by phosphorylation.
  NOS3 activates Nitric oxide.
  GYS2/GYS1 glycosylates OGT.
  GYS2/GYS1 activates (Gal)3 (GlcNAc)4 (Man)3.
  OGT inhibits IRS1, PIK3CD group, PDPK1 and AKT1/AKT2/AKT3 by glycosylation.
  OGT glycosylates NOS3, GSK3B, NR1H3/NR1H2 and MLXIP/MLX/MLXIPL.
  IL6 indirectly activates STAT3.
  STAT3 induces expression of SOCS3.
  SOCS3 indirectly inhibits IRS1.
  Nitric oxide inhibits IRS1.
  TNF activates TNFRSF1A.
  TNFRSF1A indirectly activates MAPK10/MAPK9/MAPK8 and IKBKB.
  IKBKB phosphorylates NFKBIA.
  IKBKB inhibits IRS1 by phosphorylation.
  NFKBIA dissociates from NFKB1/RELA.
  NFKB1/RELA indirectly activates NOS3.
  NFKB1/RELA induces expression of IL6 and TNF.
  NOS3 indirectly activates Nitric oxide.
  MAPK10/MAPK9/MAPK8 inhibits IRS1 by phosphorylation.
  SOCS3 acts indirectly on SREBF1.
  SOCS3 inhibits IRS1 and IRS2.
  SREBF1 indirectly inhibits IRS2.
  IKBKB inhibits IRS2 by phosphorylation.
  OGT glycosylates CRTC2 and FOXO1.
  CRTC2 activates CREB1 group (CREB1, CREB3, CREB3L4, CREB3L3, CREB3L2, CREB3L1, CREB5).
  CREB1 group indirectly activates PPARGC1A.
  PPARGC1A activates OGT.

[Genes]
  PYGB (136159298): glycogen phosphorylase [K00688; EC 2.4.1.1]
  PYGM (136169696): glycogen phosphorylase [K00688; EC 2.4.1.1]
  PYGL (136172265): glycogen phosphorylase [K00688; EC 2.4.1.1]
  GYS2 (136159510): glycogen synthase [K00693; EC 2.4.1.11]
  GYS1 (136161524): glycogen synthase [K00693; EC 2.4.1.11]
  GFPT2 (136155483): glutamine---fructose-6-phosphate transaminase (isomerizing) [K00820; EC 2.6.1.16]
  GFPT1 (136164268): glutamine---fructose-6-phosphate transaminase (isomerizing) [K00820; EC 2.6.1.16]
  PIK3CD (136168397): phosphatidylinositol-4,5-bisphosphate 3-kinase catalytic subunit alpha/beta/delta [K00922; EC 2.7.1.153]
  PIK3CB (136173277): phosphatidylinositol-4,5-bisphosphate 3-kinase catalytic subunit alpha/beta/delta [K00922; EC 2.7.1.153]
  PIK3CA (136173768): phosphatidylinositol-4,5-bisphosphate 3-kinase catalytic subunit alpha/beta/delta [K00922; EC 2.7.1.153]
  G6PC1 (136149185): glucose-6-phosphatase [K01084; EC 3.1.3.9]
  G6PC3 (136149243): glucose-6-phosphatase [K01084; EC 3.1.3.9]
  G6PC2 (136164236): glucose-6-phosphatase [K01084; EC 3.1.3.9]
  PCK1 (136159467): phosphoenolpyruvate carboxykinase (GTP) [K01596; EC 4.1.1.32]
  PCK2 (136171770): phosphoenolpyruvate carboxykinase (GTP) [K01596; EC 4.1.1.32]
  ACACB (136145611): acetyl-CoA carboxylase / biotin carboxylase 2 [K01946; EC 6.4.1.2, 6.3.4.14, 2.1.3.15]
  NFKB1 (136148014): nuclear factor NF-kappa-B p105 subunit [K02580]
  PIK3R1 (136146704): phosphoinositide-3-kinase regulatory subunit alpha/beta/delta [K02649]
  PIK3R3 (136152603): phosphoinositide-3-kinase regulatory subunit alpha/beta/delta [K02649]
  PIK3R2 (136155561): phosphoinositide-3-kinase regulatory subunit alpha/beta/delta [K02649]
  GSK3B (136173713): glycogen synthase kinase 3 beta [K03083; EC 2.7.11.26]
  TNF (136151437): tumor necrosis factor superfamily, member 2 [K03156]
  TNFRSF1A (136173123): tumor necrosis factor receptor superfamily member 1A [K03158]
  RPS6KA6 (136153423): ribosomal protein S6 kinase alpha-1/2/3/6 [K04373; EC 2.7.11.1]
  RPS6KA3 (136154018): ribosomal protein S6 kinase alpha-1/2/3/6 [K04373; EC 2.7.11.1]
  RPS6KA1 (136164741): ribosomal protein S6 kinase alpha-1/2/3/6 [K04373; EC 2.7.11.1]
  RPS6KA2 (136165077): ribosomal protein S6 kinase alpha-1/2/3/6 [K04373; EC 2.7.11.1]
  MAPK10 (136152807): mitogen-activated protein kinase 8/9/10 (c-Jun N-terminal kinase) [K04440; EC 2.7.11.24]
  MAPK9 (136155485): mitogen-activated protein kinase 8/9/10 (c-Jun N-terminal kinase) [K04440; EC 2.7.11.24]
  MAPK8 (136159918): mitogen-activated protein kinase 8/9/10 (c-Jun N-terminal kinase) [K04440; EC 2.7.11.24]
  AKT1 (136147120): RAC serine/threonine-protein kinase [K04456; EC 2.7.11.1]
  AKT2 (136161334): RAC serine/threonine-protein kinase [K04456; EC 2.7.11.1]
  AKT3 (136168320): RAC serine/threonine-protein kinase [K04456; EC 2.7.11.1]
  INS (136169852): insulin [K04526]
  INSR (136155765): insulin receptor [K04527; EC 2.7.10.1]
  RPS6KB1 (136149127): ribosomal protein S6 kinase beta [K04688; EC 2.7.11.1]
  RPS6KB2 (136169799): ribosomal protein S6 kinase beta [K04688; EC 2.7.11.1]
  STAT3 (136150036): signal transducer and activator of transcription 3 [K04692]
  SOCS3 (136149888): suppressor of cytokine signaling 3 [K04696]
  NFKBIA (136147363): NF-kappa-B inhibitor alpha [K04734]
  RELA (136169741): transcription factor p65 [K04735]
  IL6 (136171080): interleukin 6 [K05405]
  PTPRF (136153152): receptor-type tyrosine-protein phosphatase F [K05695; EC 3.1.3.48]
  PTPN1 (136159688): tyrosine-protein phosphatase non-receptor type 1 [K05696; EC 3.1.3.48]
  CREB1 (136164963): cyclic AMP-responsive element-binding protein 1 [K05870]
  PRKCD (136166748): novel protein kinase C delta type [K06068; EC 2.7.11.13]
  136170440: platelet glycoprotein 4-like [K06259]
  136170441: platelet glycoprotein 4-like [K06259]
  136170448: platelet glycoprotein 4 [K06259]
  PPP1CC (136145782): serine/threonine-protein phosphatase PP1 catalytic subunit [K06269; EC 3.1.3.16]
  PPP1CB (136164118): serine/threonine-protein phosphatase PP1 catalytic subunit [K06269; EC 3.1.3.16]
  PPP1CA (136169795): serine/threonine-protein phosphatase PP1 catalytic subunit [K06269; EC 3.1.3.16]
  PDPK1 (136160449): 3-phosphoinositide dependent protein kinase-1 [K06276; EC 2.7.11.1]
  IRS2 (136144194): insulin receptor substrate 2 [K07187]
  PPP1R3D (136159450): protein phosphatase 1 regulatory subunit 3A/B/C/D/E [K07189]
  PPP1R3C (136159980): protein phosphatase 1 regulatory subunit 3A/B/C/D/E [K07189]
  PPP1R3A (136170886): protein phosphatase 1 regulatory subunit 3A/B/C/D/E [K07189]
  PPP1R3E (136171854): protein phosphatase 1 regulatory subunit 3A/B/C/D/E [K07189]
  PPP1R3B (136176600): protein phosphatase 1 regulatory subunit 3A/B/C/D/E [K07189]
  SLC2A4 (136149491): MFS transporter, SP family, solute carrier family 2 (facilitated glucose transporter), member 4 [K07191]
  SREBF1 (136149529): sterol regulatory element-binding transcription factor 1 [K07197]
  PRKAA1 (136146518): 5'-AMP-activated protein kinase, catalytic alpha subunit [K07198; EC 2.7.11.31]
  PRKAA2 (136151160): 5'-AMP-activated protein kinase, catalytic alpha subunit [K07198; EC 2.7.11.31]
  PRKAB1 (136145880): 5'-AMP-activated protein kinase, regulatory beta subunit [K07199]
  PRKAB2 (136146712): 5'-AMP-activated protein kinase, regulatory beta subunit [K07199]
  PRKAG3 (136163214): 5'-AMP-activated protein kinase, regulatory gamma subunit [K07200]
  PRKAG1 (136167168): 5'-AMP-activated protein kinase, regulatory gamma subunit [K07200]
  PRKAG2 (136170900): 5'-AMP-activated protein kinase, regulatory gamma subunit [K07200]
  FOXO1 (136144234): forkhead box protein O1 [K07201]
  PPARGC1A (136147941): alpha peroxisome proliferator-activated receptor gamma coactivator 1-alpha [K07202]
  MTOR (136168380): serine/threonine-protein kinase mTOR [K07203; EC 2.7.11.1]
  IKBKB (136176458): inhibitor of nuclear factor kappa-B kinase subunit beta [K07209; EC 2.7.11.10]
  PTPN11 (136145444): tyrosine-protein phosphatase non-receptor type 11 [K07293; EC 3.1.3.48]
  136169108: tyrosine-protein phosphatase non-receptor type 11 [K07293; EC 3.1.3.48]
  PPARA (136175134): peroxisome proliferator-activated receptor alpha [K07294]
  SLC2A1 (136153225): MFS transporter, SP family, solute carrier family 2 (facilitated glucose transporter), member 1 [K07299]
  SLC2A2 (136173173): MFS transporter, SP family, solute carrier family 2 (facilitated glucose transporter), member 2 [K07593]
  NR1H2 (136161584): liver X receptor beta [K08535]
  NR1H3 (136174289): liver X receptor alpha [K08536]
  SLC27A1 (136155578): solute carrier family 27 (fatty acid transporter), member 1/4 [K08745; EC 6.2.1.-]
  SLC27A4 (136162653): solute carrier family 27 (fatty acid transporter), member 1/4 [K08745; EC 6.2.1.-]
  SLC27A2 (136172288): solute carrier family 27 (fatty acid transporter), member 2 [K08746; EC 6.2.1.-, 6.2.1.3]
  SLC27A5 (136161857): solute carrier family 27 (fatty acid transporter), member 5 [K08748; EC 6.2.1.7]
  SLC27A6 (136155933): solute carrier family 27 (fatty acid transporter), member 6 [K08749]
  CPT1A (136169822): carnitine O-palmitoyltransferase 1, liver isoform [K08765; EC 2.3.1.21]
  SLC27A3 (136161486): solute carrier family 27 (fatty acid transporter), member 3 [K08772; EC 6.2.1.-]
  CREB5 (136170738): cyclic AMP-responsive element-binding protein 5 [K09047]
  CREB3 (136148690): cyclic AMP-responsive element-binding protein 3 [K09048]
  CREB3L4 (136161469): cyclic AMP-responsive element-binding protein 3 [K09048]
  CREB3L3 (136166842): cyclic AMP-responsive element-binding protein 3 [K09048]
  CREB3L2 (136170685): cyclic AMP-responsive element-binding protein 3 [K09048]
  CREB3L1 (136174151): cyclic AMP-responsive element-binding protein 3 [K09048]
  MLXIP (136146070): MAX-like protein X [K09113]
  MLX (136149654): MAX-like protein X [K09113]
  MLXIPL (136160758): MAX-like protein X [K09113]
  OGT (136153691): protein O-GlcNAc transferase [K09667; EC 2.4.1.255]
  AGT (136159772): angiotensinogen [K09821]
  NOS3 (136170875): nitric-oxide synthase, endothelial [K13242; EC 1.14.13.39]
  IRS1 (136164866): insulin receptor substrate 1 [K16172]
  CRTC2 (136145454): CREB-regulated transcription coactivator 2 [K16333]
  PTPA (136163714): serine/threonine-protein phosphatase 2A activator [K17605]
  TBC1D4 (136144042): TBC1 domain family member 4 [K17902]
  PPARGC1B (136156266): peroxisome proliferator-activated receptor gamma coactivator 1-beta [K17962]
  PRKCE (136164419): novel protein kinase C epsilon type [K18050; EC 2.7.11.13]
  PRKCQ (136159124): novel protein kinase C theta type [K18052; EC 2.7.11.13]
  PRKCZ (136168451): atypical protein kinase C zeta type [K18952; EC 2.7.11.13]
  TRIB3 (136159488): tribbles homolog 3 [K19518]
  CPT1B (136160640): carnitine O-palmitoyltransferase 1, muscle isoform [K19523; EC 2.3.1.21]
  PRKCB (136157384): classical protein kinase C beta type [K19662; EC 2.7.11.13]

This pathway is Insulin resistance - Muntiacus reevesi (Reeves' muntjac).
KEGG pathway mree04931
Class: Human Diseases > Endocrine and metabolic disease
